A KEGG organism pathway
Organism: Polymorphobacter sp. PAMC 29334 (Prokaryotes > Bacteria > Alphaproteobacteria > Polymorphobacter)
The steps and any description are KEGG's general ones. This genome's genes are matched to them by orthology.
Only part of this genome's gene assignments is listed here.

[Genes]
* KZX46_16160: RNA degradosome polyphosphate kinase [K00937; EC 2.7.4.1]
* pnp (KZX46_20340): polyribonucleotide nucleotidyltransferase [K00962; EC 2.7.7.8]
* eno (KZX46_15820): phosphopyruvate hydratase [K01689; EC 4.2.1.11]
* rho (KZX46_07035): transcription termination factor Rho [K03628]
* recQ (KZX46_03885): ATP-dependent DNA helicase RecQ [K03654; EC 5.6.2.4]
* hfq (KZX46_15705): host factor-I protein [K03666]
* dnaK (KZX46_04140): molecular chaperone DnaK [K04043]
* groL (KZX46_15420): chaperonin GroEL [K04077; EC 5.6.1.7]
* rnr (KZX46_18155): ribonuclease R [K12573; EC 3.1.13.1]

Name of this pathway: RNA degradation - Polymorphobacter sp. PAMC 29334
KEGG pathway poq03018
Class: Genetic Information Processing > Folding, sorting and degradation
